Cysteine Metabolism in Mycobacterium malmesburyense WCM 7299
Subsystem of EMBL GEMs Mycobacterium malmesburyense WCM 7299, a genome-scale metabolic model of Mycobacterium malmesburyense WCM 7299. It holds 10 reactions and 17 genes.
The model file names no subsystems; reactions are grouped by the subsystem or pathway that their identifiers have in BiGG, VMH, KEGG or MetaCyc, so a group may be only a fragment of its pathway.

1. Alanyl aminopeptidase (cys-gly) (AMPTASECG), EC 3.4.13.18
   Cys-Gly + H2O -> L-Cysteine + Glycine  (cytosol)
   Genes: WP_090339844.1 or WP_090344332.1

2. Cysteine Desulfhydrase (CYSDS), EC 4.4.1.8
   L-Cysteine + H2O -> Hydrogen sulfide + Ammonium + Pyruvate  (cytosol)
   Genes: WP_090339440.1

3. Cysteine synthase (CYSS), EC 2.5.1.65
   O-Acetyl-L-serine + Hydrogen sulfide -> Acetate + L-Cysteine + H+  (cytosol)
   Genes: WP_090340276.1 or WP_090342333.1 or WP_090343168.1

4. Sulfate adenyltransferase (SADT2), EC 2.7.7.4
   ATP + GTP + H2O + Sulfate -> Adenosine 5'-phosphosulfate + GDP + Phosphate + Diphosphate  (cytosol)
   Genes: WP_059165181.1 or (WP_090341000.1 and WP_090341056.1)

5. Adenylyl-sulfate kinase (ADSK), EC 2.7.1.25
   Adenosine 5'-phosphosulfate + ATP -> ADP + H+ + 3'-Phosphoadenylyl sulfate  (cytosol)
   Genes: WP_090341000.1 and WP_090341056.1

6. Phosphoadenylyl-sulfate reductase (thioredoxin) (PAPSR), EC 1.8.4.8
   3'-Phosphoadenylyl sulfate + Reduced thioredoxin -> 2 H+ + Adenosine 3',5'-bisphosphate + Sulfite + Oxidized thioredoxin  (cytosol)
   Genes: WP_064406104.1 or WP_090343272.1 or WP_090346670.1

7. 3',5'-bisphosphate nucleotidase (BPNT), EC 3.1.3.7
   H2O + Adenosine 3',5'-bisphosphate -> AMP + Phosphate  (cytosol)
   Genes: WP_090340998.1 or WP_090344965.1 or WP_090345387.1

8. Sulfite reductase  NADPH2 (SULR), EC 1.8.1.2
   5 H+ + 3 NADPH + Sulfite -> 3 H2O + Hydrogen sulfide + 3 NADP+  (cytosol)

9. Serine O-acetyltransferase (SERAT), EC 2.3.1.30
   Acetyl-CoA + L-Serine <-> O-Acetyl-L-serine + CoA  (cytosol)
   Genes: WP_090346189.1

10. O-acetyl-L-serine sulfhydrylase (SLCYSS), EC 2.5.1.47
   O-Acetyl-L-serine + Thiosulfate -> Acetate + S-Sulfo-L-cysteine  (cytosol)
   Genes: WP_090340955.1